Organism: Marinisporobacter balticus. Proteins placed by automatic annotation (unreviewed entries).

Sub-pathway: isopentenyl diphosphate from 1-deoxy-D-xylulose 5-phosphate
Step 1 of 6: 1-deoxy-D-xylulose-5-phosphate reductoisomerase (EC 1.1.1.267). Genes: dxr (EV214_101142, A0A4R2LAW3)
  2-C-methyl-D-erythritol 4-phosphate + NADP(+) = 1-deoxy-D-xylulose 5-phosphate + NADPH + H(+) [RHEA:13717]
Step 2 of 6: 2-C-methyl-D-erythritol 4-phosphate cytidylyltransferase (EC 2.7.7.60). Genes: ispD (EV214_1309, A0A4R2K8G7)
  2-C-methyl-D-erythritol 4-phosphate + CTP + H(+) = 4-CDP-2-C-methyl-D-erythritol + diphosphate [RHEA:13429]
Step 3 of 6: 4-(cytidine 5'-diphospho)-2-C-methyl-D-erythritol kinase (EC 2.7.1.148). Genes: ispE (EV214_104121, A0A4R2KXI5)
  4-CDP-2-C-methyl-D-erythritol + ATP = 4-CDP-2-C-methyl-D-erythritol 2-phosphate + ADP + H(+) [RHEA:18437]
Step 4 of 6: 2-C-methyl-D-erythritol 2,4-cyclodiphosphate synthase (EC 4.6.1.12). Genes: ispF (EV214_1308, A0A4R2KBR1)
  4-CDP-2-C-methyl-D-erythritol 2-phosphate = 2-C-methyl-D-erythritol 2,4-cyclic diphosphate + CMP [RHEA:23864]
Step 5 of 6: (E)-4-hydroxy-3-methylbut-2-enyl-diphosphate synthase (flavodoxin) (EC 1.17.7.3). Genes: ispG (EV214_101140, A0A4R2L7C7)
  (2E)-4-hydroxy-3-methylbut-2-enyl diphosphate + oxidized [flavodoxin] + H2O + 2 H(+) = 2-C-methyl-D-erythritol 2,4-cyclic diphosphate + reduced [flavodoxin] [RHEA:43604]
Step 6 of 6: 4-hydroxy-3-methylbut-2-enyl diphosphate reductase (EC 1.17.7.4). Genes: ispH (EV214_10117, A0A4R2L3I6)
  dimethylallyl diphosphate + 2 oxidized [2Fe-2S]-[ferredoxin] + H2O = (2E)-4-hydroxy-3-methylbut-2-enyl diphosphate + 2 reduced [2Fe-2S]-[ferredoxin] + 2 H(+) [RHEA:24825]
  isopentenyl diphosphate + 2 oxidized [2Fe-2S]-[ferredoxin] + H2O = (2E)-4-hydroxy-3-methylbut-2-enyl diphosphate + 2 reduced [2Fe-2S]-[ferredoxin] + 2 H(+) [RHEA:24488]

Pathway: isopentenyl diphosphate biosynthesis via DXP pathway (isoprenoid biosynthesis) in Marinisporobacter balticus.
